Organism: Rattus norvegicus (translated from human by orthology)

Regulation collected from pathway and interaction resources:
1. A0A8I5ZXM5 acts on [this gene product] [PhosphoSite, SIGNOR, Sparser, iPTMnet; PMID 22784093, 21878642, 23493077]
2. Prkcz (Protein kinase C zeta type) acts on [this gene product] [HINT, HPRD, InnateDB, LMPID, Lit-BM-17, PhosphoPoint, PhosphoSite, SIGNOR, iPTMnet; PMID 15081397, 33961781]
3. Aurkb (Aurora kinase B) acts on [this gene product] [PhosphoSite, SIGNOR, iPTMnet; PMID 21878642]
4. Mapk1 acts on [this gene product] [PhosphoSite, SIGNOR, iPTMnet; PMID 24269383]
5. Mapk3 (Mitogen-activated protein kinase 3) acts on [this gene product] [PhosphoSite, SIGNOR, iPTMnet; PMID 24269383]
6. Rps6ka1 activates [this gene product] [HPRD, PhosphoSite, REACH, SIGNOR, iPTMnet, phosphoELM; PMID 24269383]
7. Rps6ka3 activates [this gene product] [HPRD, PhosphoSite, SIGNOR, iPTMnet, phosphoELM; PMID 24269383]
8. Signalling regulators without a cited paper, each acts on [this gene product]: A6J4J4 [PhosphoSite, REACH, Sparser]; Cdk1 [PhosphoSite, REACH, Sparser, iPTMnet]
9. A0A8I6AMA1 induces transcription of [this gene product] [HTRI, HTRIdb, ReMap, DoRothEA confidence B; PMID 16093321]
10. Esr1 regulates transcription of [this gene product] [ENCODE-proximal, HOCOMOCO, HTRIdb, PAZAR, ReMap, DoRothEA confidence B; PMID 18414489]
11. Tcf7l2 induces transcription of [this gene product] [ReMap, TRRUST, DoRothEA confidence B; PMID 24072042]
12. Yap1 (Transcriptional coactivator YAP1) induces transcription of [this gene product] [SIGNOR; PMID 21233212]
13. Binding partners, no direction known: Aifm1 [HPRD, SPIKE; PMID 16169070, 17145710]; Cdc73 [HPRD, SPIKE; PMID 16169070]; Ddn [HPRD, LMPID; PMID 12559952, 18596123]; Fam219a [HPRD, SPIKE; PMID 16169070, 17145710]; Fez1 [HPRD, Lit-BM-17; PMID 16484223]; Lrif1 [HPRD, SPIKE; PMID 16169070]

Target: Wwc1
Identifier: F1M6U0